Histidine biosynthesis in Fervidibacillus albus MEBiC13591

Genome GCF_026547225.1 (Bacilli); 10 of 11 orthologous groups present.

- PrsA, Phosphoribosylpyrophosphate synthetase (COG0462; EC 2.7.6.1): OE104_RS13240 (WP_275417265.1, 316 aa)
  D-ribose 5-phosphate + ATP = 5-phospho-alpha-D-ribose 1-diphosphate + AMP + H(+)
- HisG, ATP phosphoribosyltransferase (COG0040; EC 2.4.2.17): OE104_RS06630 (WP_275418793.1, 214 aa)
  1-(5-phospho-beta-D-ribosyl)-ATP + diphosphate = 5-phospho-alpha-D-ribose 1-diphosphate + ATP
- HisI2, Phosphoribosyl-ATP pyrophosphohydrolase (COG0140; EC 3.6.1.31): OE104_RS06600 (WP_275418787.1, 218 aa)
  1-(5-phospho-beta-D-ribosyl)-ATP + H2O = 1-(5-phospho-beta-D-ribosyl)-5'-AMP + diphosphate + H(+)
- HisI1, Phosphoribosyl-AMP cyclohydrolase (COG0139; EC 3.5.4.19): OE104_RS06600 (WP_275418787.1, 218 aa)
  1-(5-phospho-beta-D-ribosyl)-5'-AMP + H2O = 1-(5-phospho-beta-D-ribosyl)-5-[(5-phospho-beta-D-ribosylamino)methylideneamino]imidazole-4-carboxamide
- HisA, Phosphoribosylformimino-5-aminoimidazole carboxamide ribonucleotide (ProFAR) isomerase (COG0106; EC 5.3.1.16): OE104_RS06610 (WP_275418789.1, 235 aa)
  1-(5-phospho-beta-D-ribosyl)-5-[(5-phospho-beta-D-ribosylamino)methylideneamino]imidazole-4-carboxamide = 5-[(5-phospho-1-deoxy-D-ribulos-1-ylimino)methylamino]-1-(5-phospho-beta-D-ribosyl)imidazole-4-carboxamide
- HisF, Imidazole glycerol-phosphate, synthase subunit (COG0107; EC 4.3.2.10): OE104_RS06605 (WP_275418788.1, 256 aa)
  5-[(5-phospho-1-deoxy-D-ribulos-1-ylimino)methylamino]-1-(5-phospho-beta-D-ribosyl)imidazole-4-carboxamide + L-glutamine = D-erythro-1-(imidazol-4-yl)glycerol 3-phosphate + 5-amino-1-(5-phospho-beta-D-ribosyl)imidazole-4-carboxamide + L-glutamate + H(+)
- HisH, Imidazole glycerol-phosphate synthase, glutamine amidotransferase subunit (COG0118; EC 4.3.2.10): OE104_RS06615 (WP_275418790.1, 210 aa)
  5-[(5-phospho-1-deoxy-D-ribulos-1-ylimino)methylamino]-1-(5-phospho-beta-D-ribosyl)imidazole-4-carboxamide + L-glutamine = D-erythro-1-(imidazol-4-yl)glycerol 3-phosphate + 5-amino-1-(5-phospho-beta-D-ribosyl)imidazole-4-carboxamide + L-glutamate + H(+)
- HisB2, Imidazole glycerol-phosphate dehydratase (COG0131; EC 4.2.1.19): OE104_RS06620 (WP_275418791.1, 194 aa)
  D-erythro-1-(imidazol-4-yl)glycerol 3-phosphate = 3-(imidazol-4-yl)-2-oxopropyl phosphate + H2O
- HIS2, Histidinol phosphatase, PHP family (COG1387; EC 3.1.3.15): OE104_RS02345 (WP_275417988.1, 576 aa), OE104_RS06640 (WP_275418794.1, 261 aa)
  L-histidinol phosphate + H2O = L-histidinol + phosphate
- HisD, Histidinol dehydrogenase (COG0141; EC 1.1.1.23): OE104_RS06625 (WP_275418792.1, 450 aa)
  L-histidinol + 2 NAD(+) + H2O = L-histidine + 2 NADH + 3 H(+)
Not found in this genome: HisB1/GmhB (COG0241)
